Organism: Spirosoma radiotolerans. Proteins placed by automatic annotation (unreviewed entries).

Sub-pathway: 4-methyl-5-(2-phosphoethyl)-thiazole from 5-(2-hydroxyethyl)-4-methylthiazole
Step 1 of 1: hydroxyethylthiazole kinase (EC 2.7.1.50). Genes: thiM (SD10_19530, A0A0E3ZY42)
  5-(2-hydroxyethyl)-4-methylthiazole + ATP = 4-methyl-5-(2-phosphooxyethyl)-thiazole + ADP + H(+) [RHEA:24212]

Sub-pathway: thiamine phosphate from 4-amino-2-methyl-5-diphosphomethylpyrimidine and 4-methyl-5-(2-phosphoethyl)-thiazole
Step 1 of 1: thiamine phosphate synthase (EC 2.5.1.3). Genes: thiE (SD10_19535, A0A0E3ZWU3)
  4-methyl-5-(2-phosphooxyethyl)-thiazole + 4-amino-2-methyl-5-(diphosphooxymethyl)pyrimidine + H(+) = thiamine phosphate + diphosphate [RHEA:22328]
  2-(2-carboxy-4-methylthiazol-5-yl)ethyl phosphate + 4-amino-2-methyl-5-(diphosphooxymethyl)pyrimidine + 2 H(+) = thiamine phosphate + CO2 + diphosphate [RHEA:47848]
  2-[(2R,5Z)-2-carboxy-4-methylthiazol-5(2H)-ylidene]ethyl phosphate + 4-amino-2-methyl-5-(diphosphooxymethyl)pyrimidine + 2 H(+) = thiamine phosphate + CO2 + diphosphate [RHEA:47844]

Sub-pathway: thiamine diphosphate from thiamine phosphate
Step 1 of 1: thiamine-phosphate kinase (EC 2.7.4.16). Genes: thiL (SD10_26135, A0A0E3ZYT1)
  thiamine phosphate + ATP = thiamine diphosphate + ADP [RHEA:15913]

Not placed at a step:
Member: aminopyrimidine aminohydrolase (EC 3.5.99.2). Genes: SD10_19545 (A0A0E3V919)
  4-amino-5-aminomethyl-2-methylpyrimidine + H2O = 4-amino-5-hydroxymethyl-2-methylpyrimidine + NH4(+) [RHEA:31799]
  thiamine + H2O = 5-(2-hydroxyethyl)-4-methylthiazole + 4-amino-5-hydroxymethyl-2-methylpyrimidine + H(+) [RHEA:17509]

Pathway: thiamine diphosphate biosynthesis (cofactor biosynthesis) in Spirosoma radiotolerans.
